communityA_1156417_3_modelXA_717962_3_model (LuisSoares/MMinte): Reactions with no subsystem (part 1 of 13)
Organism: Caloranaerobacter azorensis H53214
2049 reactions and 1549 genes.

1. ATP phosphohydrolase
   H2O + ATP => ADP + Phosphate + H  (cytosol_0)
   Genes: RefSeq_._1156417_._3_._AZTB01000027_._CDS_._12140_._12748_._rev or RefSeq_._1156417_._3_._AZTB01000080_._CDS_._4668_._6011_._fwd or RefSeq_._1156417_._3_._AZTB01000007_._CDS_._5056_._6639_._rev

2. ATP CMP phosphotransferase
   ATP + CMP + H <=> ADP + CDP  (cytosol_0)
   Genes: RefSeq.1156417.3.AZTB01000068.CDS.6977.7633.rev or (fig|1156417.3.peg.2096)

3. FACOAL160ISO
   ATP + CoA + fa6 => PPi + AMP + fa6coa  (cytosol_0)
   Genes: fig|1156417.3.peg.2078

4. 14 methyl pentadecanoyl ACP acyl carrier protein transferase
   CoA + 2 H + 14 methyl pentadecanoyl ACP <=> fa6coa + ACP  (cytosol_0)
   Genes: fig|1156417.3.peg.480

5. Acyl carrier protein acetyltransferase
   CoA + Myristoyl ACP <=> Myristoyl CoA + ACP  (cytosol_0)
   Genes: fig|1156417.3.peg.480

6. myristoyl CoA acetylCoA C myristoyltransferase
   Acetyl CoA + Myristoyl CoA <=> CoA + 3 Oxopalmitoyl CoA  (cytosol_0)
   Genes: fig|1156417.3.peg.926

7. stearyl ACP acyl carrier protein transferase
   CoA + H + Octodecanoyl ACP <=> strcoa + ACP  (cytosol_0)
   Genes: fig|1156417.3.peg.480

8. Stearoyl CoA hydrolase
   H2O + strcoa <=> CoA + H + ocdca  (cytosol_0)
   Genes: RefSeq_._1156417_._3_._AZTB01000045_._CDS_._10057_._10494_._rev

9. acyl coenzyme A ligase
   ATP + CoA + ocdca => PPi + AMP + H + strcoa  (cytosol_0)
   Genes: fig|1156417.3.peg.2078

10. 13 methyl tetra decanoyl ACP acyl carrier protein transferase
   CoA + 2 H + 13 methyl tetra decanoyl ACP <=> fa3coa + ACP  (cytosol_0)
   Genes: fig|1156417.3.peg.480

11. 2 methylbutanoyl CoA acyl carrier protein transferase
   2 Methylbutyryl CoA + ACP <=> CoA + H + 2 methylbutyryl ACP  (cytosol_0)
   Genes: fig|1156417.3.peg.480

12. 4 methyl 3 oxo hexanoyl ACP malonyl acyl carrier protein C acyltransferase decarboxylating
   Malonyl acyl carrierprotein + 2 methylbutyryl ACP => CO2 + ACP + 4 methyl 3 oxo hexanoyl ACP  (cytosol_0)
   Genes: (fig|1156417.3.peg.478) and (fig|1156417.3.peg.483)

13. 2 methylpropionyl CoA acyl carrier protein transferase
   Isobutyryl CoA + ACP <=> CoA + H + isobutyryl ACP  (cytosol_0)
   Genes: fig|1156417.3.peg.480

14. 2 methylpropionyl ACP malonyl acyl carrier protein C acyltransferase decarboxylating
   Malonyl acyl carrierprotein + isobutyryl ACP => CO2 + ACP + 4 methyl 3 oxo pentanoyl ACP  (cytosol_0)
   Genes: (fig|1156417.3.peg.478) and (fig|1156417.3.peg.483)

15. Acyl carrier protein acetyltransferase
   CoA + H + hexadecanoyl acp <=> Palmitoyl CoA + ACP  (cytosol_0)
   Genes: fig|1156417.3.peg.480

16. Palmitoyl CoA hydrolase
   H2O + Palmitoyl CoA <=> CoA + H + Palmitate  (cytosol_0)
   Genes: RefSeq_._1156417_._3_._AZTB01000045_._CDS_._10057_._10494_._rev

17. Palmitate CoA ligase AMP forming
   ATP + CoA + Palmitate => PPi + AMP + H + Palmitoyl CoA  (cytosol_0)
   Genes: fig|1156417.3.peg.2078

18. 14 methyl hexa decanoyl ACP acyl carrier protein transferase
   CoA + 2 H + 14 methyl hexa decanoyl ACP <=> fa12coa + ACP  (cytosol_0)
   Genes: fig|1156417.3.peg.480

19. anteisoheptadecanoyl glycerol 3 phosphate O acyltransferase
   Glycerol 3 phosphate + fa12coa => CoA + 1 anteisoheptadecanoyl sn glycerol 3 phosphate  (cytosol_0)
   Genes: unknown gene

20. anteisoheptadecanoyl 1 acylglycerol 3 phosphate O acyltransferase
   fa12coa + 1 anteisoheptadecanoyl sn glycerol 3 phosphate => CoA + H + 1 2 dianteisoheptadecanoyl sn glycerol 3 phosphate  (cytosol_0)
   Genes: unknown gene

21. anteisoheptadecanoyl Diacylglycerol kinase
   ATP + 1 2 Dianteisoheptadecanoyl sn glycerol <=> ADP + 1 2 dianteisoheptadecanoyl sn glycerol 3 phosphate  (cytosol_0)
   Genes: (fig|1156417.3.peg.1540) or RefSeq.1156417.3.AZTB01000014.CDS.17924.18811.rev or RefSeq.1156417.3.AZTB01000037.CDS.10553.11251.fwd

22. anteisoheptadecanoyl phosphatidate cytidylyltransferase
   CTP + 1 2 dianteisoheptadecanoyl sn glycerol 3 phosphate <=> PPi + H + CDP 1 2 dianteisoheptadecanoylglycerol  (cytosol_0)
   Genes: RefSeq.1156417.3.AZTB01000013.CDS.18891.19658.fwd or (fig|1156417.3.peg.795)

23. anteisoheptadecanoyl CDPdiacylglycerol serine O phosphatidyltransferase
   L Serine + CDP 1 2 dianteisoheptadecanoylglycerol => CMP + 2 H + Dianteisoheptadecanoylphosphatidylserine  (cytosol_0)
   Genes: (fig|1156417.3.peg.1344) or RefSeq.1156417.3.AZTB01000030.CDS.3144.3659.fwd

24. anteisoheptadecanoyl phosphatidylserine decarboxylase
   2 H + Dianteisoheptadecanoylphosphatidylserine <=> CO2 + Dianteisoheptadecanoylphosphatidylethanolamine  (cytosol_0)
   Genes: (fig|1156417.3.peg.1343) or RefSeq.1156417.3.AZTB01000030.CDS.2510.3154.fwd

25. GramPositiveBiomass auto biomass
   41.2914 ATP + 0.00793966 NAD + 0.00793966 NADP + 0.00793966 CoA + 0.00793966 FAD + 0.00793966 Pyridoxal phosphate + 0.00793966 S Adenosyl L methionine + 0.261005 L Glutamate + 0.00793966 Heme + 0.00793966 Mn2 + 0.409331 Glycine + 0.00793966 Zn2 + 0.267561 L Alanine + 0.0424026 GTP + 0.323695 L Lysine + 0.148326 L Aspartate + 0.00793966 GSH + 0.00793966 Sulfate + 0.193398 L Arginine + 0.0261242 CTP + 0.261005 L Glutamine + 0.216753 L Serine + 0.00793966 TPP + 0.00793966 Cu2 + 0.113498 L Methionine + 0.0282247 UTP + 0.00793966 Ca2 + 0.0544956 L Tryptophan + 0.176189 L Phenylalanine + 41.257 H + 0.11104 L Tyrosine + 0.056954 L Cysteine + 0.00793966 Tetrahydrofolate + 0.00793966 Cl + 0.34746 L Leucine + 0.0188879 dATP + 0.00793966 Putrescine + 0.0819482 L Histidine + 0.161028 L Proline + 0.148326 L Asparagine + 0.00793966 Co2 + 0.307716 L Valine + 0.186842 L Threonine + 0.00793966 Calomide + 0.00793966 10 Formyltetrahydrofolate + 0.00793966 K + 0.00793966 Riboflavin + 0.00799113 dGTP + 0.00793966 Mg + 0.00793966 Spermidine + 0.270429 L Isoleucine + 0.00793966 5 Methyltetrahydrofolate + 0.00799113 dCTP + 0.0188879 TTP + 0.00793966 Siroheme + 0.00180606 Bactoprenyl diphosphate + 0.00793966 Fe2 + 0.00793966 fe3 + 0.00180606 tcam + 0.00793966 ACP + 0.00793966 2 Demethylmenaquinone 8 + 0.00793966 Menaquinone 8 + 0.00858713 phosphatidylethanolamine dioctadecanoyl + 0.00858713 Phosphatidylglycerol dioctadecanoyl + 0.00793966 Ubiquinone 8 + 0.00180606 Peptidoglycan polymer n subunits + 0.00180606 glycerol teichoic acid n45 linked unsubstituted + 0.00180606 glycerol teichoic acid n45 linked D ala substituted + 0.00180606 glycerol teichoic acid n45 linked glucose substituted + 0.00858713 Diisoheptadecanoylphosphatidylethanolamine + 0.00858713 Dianteisoheptadecanoylphosphatidylethanolamine + 0.00858713 Diisoheptadecanoylphosphatidylglycerol + 0.00858713 Dianteisoheptadecanoylphosphatidylglycerol + 0.00180606 Stearoyllipoteichoic acid n24 linked unsubstituted + 0.00180606 Isoheptadecanoyllipoteichoic acid n24 linked unsubstituted + 0.00180606 Anteisoheptadecanoyllipoteichoic acid n24 linked unsubstituted + 0.00180606 Stearoyllipoteichoic acid n24 linked glucose substituted + 0.00180606 Isoheptadecanoyllipoteichoic acid n24 linked glucose substituted + 0.00180606 Anteisoheptadecanoyllipoteichoic acid n24 linked glucose substituted + 0.00180606 Stearoyllipoteichoic acid n24 linked N acetyl D glucosamine + 0.00180606 Isoheptadecanoyllipoteichoic acid n24 linked N acetyl D glucosamine + 0.00180606 Anteisoheptadecanoyllipoteichoic acid n24 linked N acetyl D glucosamine + 0.00180606 Stearoyllipoteichoic acid n24 linked D alanine substituted + 0.00180606 Isoheptadecanoyllipoteichoic acid n24 linked D alanine substituted + 0.00180606 Anteisoheptadecanoyllipoteichoic acid n24 linked D alanine substituted + 0.00858713 Stearoylcardiolipin B subtilis + 0.00858713 Isoheptadecanoylcardiolipin B subtilis + 0.00858713 Anteisoheptadecanoylcardiolipin B subtilis + Protein biosynthesis + DNA replication + RNA transcription => 45.354 H2O + 41.257 ADP + 41.2491 Phosphate + 0.184904 PPi + 0.00793966 Dimethylbenzimidazole + 0.00793966 Cobinamide + Biomass + 0.00793966 apo ACP + 0.00722423 Peptidoglycan polymer n 1 subunits  (cytosol_0)

26. Nicotinate nucleotide dimethylbenzimidazole phospho D ribosyltransferase
   Nicotinate ribonucleotide + Dimethylbenzimidazole <=> H + Niacin + alpha Ribazole 5 phosphate  (cytosol_0)
   Genes: (fig|1156417.3.peg.1250) or RefSeq.1156417.3.AZTB01000026.CDS.14617.15663.fwd

27. Nicotinate D ribonucleoside orthophosphate ribosyltransferase
   Phosphate + Nicotinate D ribonucleoside <=> H + Niacin + Ribose 1 phosphate  (cytosol_0)
   Genes: (fig|1156417.3.peg.24) or (fig|1156417.3.peg.23) or RefSeq.1156417.3.AZTB01000001.CDS.19547.20365.rev or RefSeq.1156417.3.AZTB01000001.CDS.18695.19525.rev

28. inosine phosphate alpha D ribosyltransferase
   Phosphate + Inosine <=> HYXN + Ribose 1 phosphate  (cytosol_0)
   Genes: (fig|1156417.3.peg.24) or (fig|1156417.3.peg.23) or RefSeq.1156417.3.AZTB01000001.CDS.19547.20365.rev or RefSeq.1156417.3.AZTB01000001.CDS.18695.19525.rev

29. IMP diphosphate phospho D ribosyltransferase
   PRPP + HYXN => PPi + H + IMP  (cytosol_0)
   Genes: (fig|1156417.3.peg.2252) or (fig|1156417.3.peg.1023)

30. IMP L aspartate ligase GDP forming
   GTP + L Aspartate + IMP => Phosphate + GDP + 2 H + Adenylosuccinate  (cytosol_0)
   Genes: (fig|1156417.3.peg.2288) or RefSeq.1156417.3.AZTB01000094.CDS.1549.2835.fwd

31. N6 1 2 dicarboxyethylAMP AMP lyase fumarate forming
   Adenylosuccinate <=> AMP + Fumarate  (cytosol_0)
   Genes: ((fig|1156417.3.peg.1416) or RefSeq.1156417.3.AZTB01000032.CDS.13641.15089.rev) or ((fig|1156417.3.peg.1416) or RefSeq.1156417.3.AZTB01000032.CDS.13641.15089.rev)

32. R06903
   Fumarate + 2 Methylnaphthalene => Naphthyl 2 methyl succinic acid  (cytosol_0)
   Genes: (fig|1156417.3.peg.1357) or (fig|1156417.3.peg.1356)

33. S malate hydro lyase fumarate forming
   L Malate <=> H2O + Fumarate  (cytosol_0)
   Genes: ((fig|1156417.3.peg.772) or (fig|1156417.3.peg.771)) or (RefSeq.1156417.3.AZTB01000012.CDS.39774.40340.rev or RefSeq.1156417.3.AZTB01000012.CDS.40392.41026.rev or RefSeq.1156417.3.AZTB01000011.CDS.41539.41815.fwd)

34. 1 5 Phosphoribosyl 5 amino 4 N succinocarboxamide imidazole AMP lyase
   SAICAR <=> H + Fumarate + AICAR  (cytosol_0)
   Genes: ((fig|1156417.3.peg.1416) or RefSeq.1156417.3.AZTB01000032.CDS.13641.15089.rev) or ((fig|1156417.3.peg.1416) or RefSeq.1156417.3.AZTB01000032.CDS.13641.15089.rev)

35. L Aspartate ammonia lyase
   L Aspartate <=> NH3 + Fumarate  (cytosol_0)
   Genes: RefSeq.1156417.3.AZTB01000003.CDS.36730.38127.fwd or (fig|1156417.3.peg.264)

36. 10 Formyltetrahydrofolate 5 phosphoribosyl 5 amino 4 imidazolecarboxamide formyltransferase
   10 Formyltetrahydrofolate + AICAR <=> Tetrahydrofolate + FAICAR  (cytosol_0)
   Genes: (fig|1156417.3.peg.1673) and (RefSeq.1156417.3.AZTB01000043.CDS.9118.10653.fwd or (fig|1156417.3.peg.1673))

37. 5 10 Methylenetetrahydrofolate glycine hydroxymethyltransferase
   H2O + Glycine + 5 10 Methylenetetrahydrofolate <=> L Serine + Tetrahydrofolate  (cytosol_0)
   Genes: (fig|1156417.3.peg.121) or RefSeq.1156417.3.AZTB01000001.CDS.112339.113571.rev

38. acetyl CoA L serine O acetyltransferase
   Acetyl CoA + L Serine => CoA + O Acetyl L serine  (cytosol_0)
   Genes: (fig|1156417.3.peg.2106) or RefSeq.1156417.3.AZTB01000069.CDS.5279.5950.fwd

39. O3 acetyl L serine thiosulfate 2 amino 2 carboxyethyltransferase reducing L cysteine forming
   H2S2O3 + O Acetyl L serine + trdrd => Acetate + H + Sulfite + L Cysteine + trdox  (cytosol_0)
   Genes: RefSeq.1156417.3.AZTB01000092.CDS.249.1208.rev or RefSeq.1156417.3.AZTB01000138.CDS.234.1148.rev or (fig|1156417.3.peg.2403)

40. N Acetyl beta alanine amidohydrolase
   H2O + N Acetyl beta alanine <=> Acetate + beta Alanine  (cytosol_0)
   Genes: RefSeq.1156417.3.AZTB01000096.CDS.1498.2652.fwd or (fig|1156417.3.peg.2297)

41. ATP acetate phosphotransferase
   ATP + Acetate <=> ADP + Acetylphosphate  (cytosol_0)
   Genes: RefSeq.1156417.3.AZTB01000006.CDS.38916.40106.fwd or (fig|1156417.3.peg.473)

42. diphosphate acetate phosphotransferase
   PPi + Acetate <=> Phosphate + Acetylphosphate  (cytosol_0)
   Genes: RefSeq.1156417.3.AZTB01000003.CDS.54279.55220.fwd or (fig|1156417.3.peg.281)

43. N Acetyl D glucosamine 6 phosphate amidohydrolase
   H2O + N Acetyl D glucosamine 6 phosphate <=> Acetate + D Glucosamine phosphate  (cytosol_0)
   Genes: RefSeq.1156417.3.AZTB01000096.CDS.1498.2652.fwd or (fig|1156417.3.peg.2297)

44. N6 Acetyl LL 2 6 diaminoheptanedioate amidohydrolase
   H2O + N acetyl LL 2 6 diaminopimelate <=> Acetate + LL 2 6 Diaminopimelate  (cytosol_0)
   Genes: fig|1156417.3.peg.2247

45. N2 Acetyl L ornithine amidohydrolase
   H2O + N Acetylornithine <=> Acetate + Ornithine  (cytosol_0)
   Genes: (fig|1156417.3.peg.1350) or RefSeq.1156417.3.AZTB01000030.CDS.8634.9551.fwd

46. R05138
   Acetate + H + Oxopent 4 enoate <=> H2O + 2 Hydroxy 6 oxo hept 2 4 dienoate  (cytosol_0)
   Genes: fig|1156417.3.peg.1806

47. O3 Acetyl L serine acetate lyase adding 3 4 dihydroxypyridin 1 yl
   O Acetyl L serine + 3 4 Dihydroxypyridine <=> Acetate + 2 H + 3 3 4 Dihydroxypyridin 1 yl L alanine  (cytosol_0)
   Genes: fig|1156417.3.peg.2085

48. L arginine taurine amidinotransferase
   L Arginine + Taurine <=> Ornithine + Taurocyamine  (cytosol_0)
   Genes: RefSeq.1156417.3.AZTB01000018.CDS.2295.2966.rev or (fig|1156417.3.peg.966) or RefSeq.1156417.3.AZTB01000009.CDS.38951.39595.fwd or (fig|1156417.3.peg.640)

49. L Arginine glycine amidinotransferase
   Glycine + L Arginine <=> Ornithine + Glycocyamine  (cytosol_0)
   Genes: RefSeq.1156417.3.AZTB01000018.CDS.2295.2966.rev or (fig|1156417.3.peg.966) or RefSeq.1156417.3.AZTB01000009.CDS.38951.39595.fwd or (fig|1156417.3.peg.640)

50. L Arginine 4 aminobutanoate amidinotransferase
   L Arginine + GABA <=> Ornithine + 4 Guanidinobutanoate  (cytosol_0)
   Genes: RefSeq.1156417.3.AZTB01000018.CDS.2295.2966.rev or (fig|1156417.3.peg.966) or RefSeq.1156417.3.AZTB01000009.CDS.38951.39595.fwd or (fig|1156417.3.peg.640)

51. Carbamoyl phosphate L ornithine carbamoyltransferase
   Ornithine + Carbamoylphosphate <=> Phosphate + H + Citrulline  (cytosol_0)
   Genes: (fig|1156417.3.peg.280) or RefSeq.1156417.3.AZTB01000003.CDS.53231.54226.fwd

52. LL 2 6 Diaminoheptanedioate 2 epimerase
   LL 2 6 Diaminopimelate <=> meso 2 6 Diaminopimelate  (cytosol_0)
   Genes: fig|1156417.3.peg.442

53. UDP N acetylmuramoyl L alanyl D glutamate L meso 2 6 diaminoheptanedioate gamma ligase ADP forming
   ATP + meso 2 6 Diaminopimelate + UDP N acetylmuramoyl L alanyl D glutamate => ADP + Phosphate + H + UDP N acetylmuramoyl L alanyl D gamma glutamyl meso 2 6 diaminopimelate  (cytosol_0)
   Genes: (fig|1156417.3.peg.1091) or RefSeq.1156417.3.AZTB01000021.CDS.19433.20893.fwd

54. UDP N acetylmuramoyl L alanyl D glutamyl meso 2 6 diaminoheptanedioate D alanyl D alanine ligaseADP forming
   ATP + Ala + UDP N acetylmuramoyl L alanyl D gamma glutamyl meso 2 6 diaminopimelate => ADP + Phosphate + H + UDP N acetylmuramoyl L alanyl D glutamyl 6 carboxy L lysyl D alanyl D alanine  (cytosol_0)
   Genes: unknown gene

55. UDP N acetylmuramoyl L alanyl gamma D glutamyl meso 2 6 diaminopimeloyl D alanyl D alanine undecaprenyl phosphate phospho N acetylmuramoyl pentapeptide transferase
   Undecaprenylphosphate + UDP N acetylmuramoyl L alanyl D glutamyl 6 carboxy L lysyl D alanyl D alanine <=> UMP + Undecaprenyl diphospho N acetylmuramoyl L alanyl D glutamyl meso 2 6 diaminopimeloyl D alanyl D alanine  (cytosol_0)
   Genes: RefSeq.1156417.3.AZTB01000021.CDS.20937.21896.fwd or (fig|1156417.3.peg.1092)

56. dATP uridine 5 phosphotransferase
   dATP + Uridine <=> H + UMP + dADP  (cytosol_0)
   Genes: fig|1156417.3.peg.83

57. UDPMurAcoyl L Ala D gamma Glu L Lys D Ala D Ala undecaprenyl phosphate phospho N acetylmuramoyl pentapeptide transferase
   Undecaprenylphosphate + UDPMurAcoyl L Ala D gamma Glu L Lys D Ala D Ala <=> UMP + MurAcoyl L Ala D gamma Glu L Lys D Ala D Ala diphospho undecaprenol  (cytosol_0)
   Genes: RefSeq.1156417.3.AZTB01000021.CDS.20937.21896.fwd or (fig|1156417.3.peg.1092)

58. dTTP uridine 5 phosphotransferase
   Uridine + TTP <=> H + UMP + dTDP  (cytosol_0)
   Genes: fig|1156417.3.peg.83

59. Uridine 5 monophosphate phosphohydrolase
   H2O + UMP => Phosphate + Uridine  (cytosol_0)
   Genes: fig|1156417.3.peg.1123

60. UTP uridine 5 phosphotransferase
   UTP + Uridine <=> UDP + H + UMP  (cytosol_0)
   Genes: fig|1156417.3.peg.83

61. dGTP uridine 5 phosphotransferase
   dGTP + Uridine <=> H + UMP + dGDP  (cytosol_0)
   Genes: fig|1156417.3.peg.83

62. GTP uridine 5 phosphotransferase
   GTP + Uridine <=> GDP + H + UMP  (cytosol_0)
   Genes: (fig|1156417.3.peg.83) or (RefSeq.1156417.3.AZTB01000001.CDS.73090.73719.rev or (fig|1156417.3.peg.1349))

63. ATP UMP phosphotransferase
   ATP + H + UMP <=> ADP + UDP  (cytosol_0)
   Genes: RefSeq.1156417.3.AZTB01000013.CDS.16591.17307.fwd or (RefSeq.1156417.3.AZTB01000008.CDS.10892.11542.fwd or (fig|1156417.3.peg.581)) or ((fig|1156417.3.peg.445) or RefSeq.1156417.3.AZTB01000006.CDS.12767.13372.fwd)

64. ATP uridine 5 phosphotransferase
   ATP + Uridine <=> ADP + H + UMP  (cytosol_0)
   Genes: (fig|1156417.3.peg.83) or (RefSeq.1156417.3.AZTB01000001.CDS.73090.73719.rev or (fig|1156417.3.peg.1349))

65. dCTP uridine 5 phosphotransferase
   Uridine + dCTP <=> H + UMP + dCDP  (cytosol_0)
   Genes: fig|1156417.3.peg.83

66. dUTP uridine 5 phosphotransferase
   Uridine + dUTP <=> H + UMP + dUDP  (cytosol_0)
   Genes: fig|1156417.3.peg.83

67. ITP uridine 5 phosphotransferase
   ITP + Uridine <=> H + IDP + UMP  (cytosol_0)
   Genes: (fig|1156417.3.peg.83) or (RefSeq.1156417.3.AZTB01000001.CDS.73090.73719.rev or (fig|1156417.3.peg.1349))

68. ITP oxaloacetate carboxy lyase adding ITP phosphoenolpyruvate forming
   Oxaloacetate + ITP <=> CO2 + Phosphoenolpyruvate + IDP  (cytosol_0)
   Genes: RefSeq.1156417.3.AZTB01000006.CDS.13599.14789.fwd or (fig|1156417.3.peg.447)

69. ATP pyruvate 2 O phosphotransferase
   ATP + Pyruvate <=> ADP + Phosphoenolpyruvate + H  (cytosol_0)
   Genes: RefSeq.1156417.3.AZTB01000017.CDS.35283.37040.fwd or RefSeq.1156417.3.AZTB01000025.CDS.19006.19221.rev or (fig|1156417.3.peg.961)

70. phosphoenolpyruvate N acetyl D mannosamine C 1 carboxyvinyltransferase phosphate hydrolysing 2 carboxy 2 oxoethyl forming
   H2O + Phosphoenolpyruvate + N Acetyl D mannosamine => Phosphate + Neu5Ac  (cytosol_0)
   Genes: fig|1156417.3.peg.2085

71. CTP N acetylneuraminate cytidylyltransferase
   CTP + Neu5Ac => PPi + H + CMP N acetylneuraminate  (cytosol_0)
   Genes: fig|1156417.3.peg.2083

72. R05113
   CMP N acetylneuraminate + GT1a <=> CMP + H + GQ1  (cytosol_0)
   Genes: fig|1156417.3.peg.41

73. R04661
   CMP N acetylneuraminate + GD1a <=> CMP + H + GT1b  (cytosol_0)
   Genes: fig|1156417.3.peg.41

74. R04632
   CMP N acetylneuraminate + GM2 <=> CMP + H + GD2  (cytosol_0)
   Genes: fig|1156417.3.peg.41

75. CMP N acetylneuraminate alpha N acetylneuraminyl 2 3 beta D galactoside alpha 2 8 N acetylneuraminyltransferase
   CMP N acetylneuraminate + GM3 <=> CMP + H + GD3  (cytosol_0)
   Genes: fig|1156417.3.peg.41

76. CMP N acetylneuraminate alpha N acetylneuraminyl 2 3 beta D galactoside alpha 2 8 N acetylneuraminyltransferase
   CMP N acetylneuraminate + alpha N Acetylneuraminyl 2 3 beta D galactosyl R <=> CMP + H + alpha N Acetylneuraminyl 2 8 alpha N acetylneuraminyl 2 3 beta D galactosyl R  (cytosol_0)
   Genes: fig|1156417.3.peg.41

77. R04649
   CMP N acetylneuraminate + GM1 <=> CMP + H + GD1b  (cytosol_0)
   Genes: fig|1156417.3.peg.41

78. 2 phospho D glycerate hydro lyase phosphoenolpyruvate forming
   2 Phospho D glycerate <=> H2O + Phosphoenolpyruvate  (cytosol_0)
   Genes: (fig|1156417.3.peg.1377) or RefSeq.1156417.3.AZTB01000031.CDS.2608.3897.rev

79. Phosphoenolpyruvate UDP N acetyl D glucosamine 1 carboxyvinyl transferase
   UDP N acetylglucosamine + Phosphoenolpyruvate <=> Phosphate + UDP N acetylglucosamine enolpyruvate  (cytosol_0)
   Genes: RefSeq.1156417.3.AZTB01000003.CDS.12611.13867.fwd or (fig|1156417.3.peg.1096) or (fig|1156417.3.peg.237) or RefSeq.1156417.3.AZTB01000018.CDS.27113.28378.rev or RefSeq.1156417.3.AZTB01000021.CDS.25600.26853.fwd or (fig|1156417.3.peg.992)

80. UDP N acetylmuramate NADP oxidoreductase
   NADP + UDP MurNAc <=> NADPH + H + UDP N acetylglucosamine enolpyruvate  (cytosol_0)
   Genes: RefSeq.1156417.3.AZTB01000017.CDS.12425.13339.fwd or (fig|1156417.3.peg.943)

81. Phosphoenolpyruvate 3 phosphoshikimate 5 O 1 carboxyvinyl transferase
   Phosphoenolpyruvate + 3 phosphoshikimate <=> Phosphate + 5 O 1 Carboxyvinyl 3 phosphoshikimate  (cytosol_0)
   Genes: fig|1156417.3.peg.1195

82. 5 O 1 Carboxyvinyl 3 phosphoshikimate phosphate lyase chorismate forming
   5 O 1 Carboxyvinyl 3 phosphoshikimate => Phosphate + Chorismate  (cytosol_0)
   Genes: RefSeq.1156417.3.AZTB01000025.CDS.4581.5732.rev or (fig|1156417.3.peg.1197)

83. Chorismate pyruvatemutase
   Chorismate => Prephenate  (cytosol_0)
   Genes: (fig|1156417.3.peg.2097) or RefSeq.1156417.3.AZTB01000068.CDS.7667.8026.rev

84. prephenate hydro lyase decarboxylating phenylpyruvate forming
   H + Prephenate => H2O + CO2 + Phenylpyruvate  (cytosol_0)
   Genes: fig|1156417.3.peg.924

85. L Phenylalanine 2 oxoglutarate aminotransferase
   2 Oxoglutarate + L Phenylalanine <=> L Glutamate + Phenylpyruvate  (cytosol_0)
   Genes: ((fig|1156417.3.peg.1599) or RefSeq.1156417.3.AZTB01000039.CDS.17129.18205.fwd) and unknown gene

86. 10 Formyltetrahydrofolate L glutamate ligase ADP forming
   ATP + L Glutamate + 10 Formyltetrahydrofolate => ADP + Phosphate + H + 10 Formyl THF L glutamate  (cytosol_0)
   Genes: (fig|1156417.3.peg.1862) and ((fig|1156417.3.peg.1862) or RefSeq.1156417.3.AZTB01000052.CDS.11575.12867.rev)

87. 5 Amino 2 oxopentanoate 2 oxoglutarate aminotransferase
   2 Oxoglutarate + L histidinol phosphate <=> L Glutamate + imidazole acetol phosphate  (cytosol_0)
   Genes: ((fig|1156417.3.peg.1599) or RefSeq.1156417.3.AZTB01000039.CDS.17129.18205.fwd) and unknown gene

88. R05224
   2 H2O + 2 ATP + 2 L Glutamine + Hydrogenobyrinate <=> 2 ADP + 2 Phosphate + 2 L Glutamate + 2 H + Hydrogenobyrinate diamide  (cytosol_0)
   Genes: RefSeq_._1156417_._3_._AZTB01000016_._CDS_._25453_._26799_._fwd or RefSeq_._1156417_._3_._AZTB01000016_._CDS_._25004_._25447_._fwd

89. L glutamate tRNAGlu ligase AMP forming
   ATP + L Glutamate + tRNA Glu => PPi + AMP + H + L Glutamyl tRNA Glu  (cytosol_0)
   Genes: RefSeq.1156417.3.AZTB01000069.CDS.3370.4851.fwd or (fig|1156417.3.peg.2105)

90. L glutamate semialdehyde NADP oxidoreductaseL glutamyl tRNAGlu forming
   NADPH + H + L Glutamyl tRNA Glu <=> NADP + L Glutamate1 semialdehyde + tRNA Glu  (cytosol_0)
   Genes: fig|1156417.3.peg.1807

91. S 4 Amino 5 oxopentanoate 4 5 aminomutase
   5 Aminolevulinate <=> L Glutamate1 semialdehyde  (cytosol_0)
   Genes: RefSeq_._1156417_._3_._AZTB01000031_._CDS_._28408_._29619_._rev

92. L Isoleucine 2 oxoglutarate aminotransferase
   2 Oxoglutarate + L Isoleucine <=> L Glutamate + 3MOP  (cytosol_0)
   Genes: RefSeq_._1156417_._3_._AZTB01000024_._CDS_._20013_._20849_._rev

93. L glutamine D fructose 6 phosphate isomerase deaminating
   L Glutamine + D fructose 6 phosphate <=> L Glutamate + D Glucosamine phosphate  (cytosol_0)
   Genes: fig|1156417.3.peg.2186

94. R05225
   4 H2O + 4 ATP + 4 L Glutamine + Adenosyl cobyrinate diamide <=> 4 ADP + 4 Phosphate + 4 L Glutamate + 4 H + Adenosylcobyric acid  (cytosol_0)
   Genes: fig|1156417.3.peg.1800

95. L glutamate NAD oxidoreductase deaminating
   H2O + NAD + L Glutamate <=> NADH + NH3 + 2 Oxoglutarate + H  (cytosol_0)
   Genes: fig|1156417.3.peg.350

96. L tyrosine 2 oxoglutarate aminotransferase
   2 Oxoglutarate + L Tyrosine <=> L Glutamate + p hydroxyphenylpyruvate  (cytosol_0)
   Genes: ((fig|1156417.3.peg.1417) or RefSeq.1156417.3.AZTB01000004.CDS.22827.24014.fwd or (fig|1156417.3.peg.1405) or RefSeq.1156417.3.AZTB01000032.CDS.15111.16301.rev or RefSeq.1156417.3.AZTB01000032.CDS.254.1453.rev or (fig|1156417.3.peg.316)) or (((fig|1156417.3.peg.1599) or RefSeq.1156417.3.AZTB01000039.CDS.17129.18205.fwd) and unknown gene)

97. 5 Formyltetrahydrofolate L glutamate N formiminotransferase
   L Glutamate + 5 Formyltetrahydrofolate <=> H + Tetrahydrofolate + N Formyl L glutamate  (cytosol_0)
   Genes: (fig|1156417.3.peg.450) or RefSeq.1156417.3.AZTB01000006.CDS.17849.18778.fwd

98. glycine synthase
   NAD + Glycine + Tetrahydrofolate <=> NADH + CO2 + NH3 + 5 10 Methylenetetrahydrofolate  (cytosol_0)
   Genes: (fig|1156417.3.peg.1672) or RefSeq.1156417.3.AZTB01000043.CDS.8341.8967.fwd

99. 5 10 methylenetetrahydrofolate NADP oxidoreductase
   NADP + 5 10 Methylenetetrahydrofolate <=> NADPH + 5 10 Methenyltetrahydrofolate  (cytosol_0)
   Genes: (fig|1156417.3.peg.44) and ((fig|1156417.3.peg.44) or RefSeq.1156417.3.AZTB01000024.CDS.31755.32372.rev)

100. 5 10 Methenyltetrahydrofolate 5 hydrolase decyclizing
   H2O + 5 10 Methenyltetrahydrofolate <=> H + 10 Formyltetrahydrofolate  (cytosol_0)
   Genes: ((fig|1156417.3.peg.1479) or RefSeq.1156417.3.AZTB01000035.CDS.4315.5994.rev) or ((fig|1156417.3.peg.44) and ((fig|1156417.3.peg.44) or RefSeq.1156417.3.AZTB01000024.CDS.31755.32372.rev))

101. Formate tetrahydrofolate ligase ADP forming
   ATP + Formate + Tetrahydrofolate <=> ADP + Phosphate + 10 Formyltetrahydrofolate  (cytosol_0)
   Genes: (fig|1156417.3.peg.1479) or RefSeq.1156417.3.AZTB01000035.CDS.4315.5994.rev

102. 10 Formyltetrahydrofolate 5 phosphoribosylglycinamide formyltransferase
   10 Formyltetrahydrofolate + GAR <=> H + Tetrahydrofolate + N Formyl GAR  (cytosol_0)
   Genes: ((fig|1156417.3.peg.1672) or RefSeq.1156417.3.AZTB01000043.CDS.8341.8967.fwd) or ((fig|1156417.3.peg.1672) or RefSeq.1156417.3.AZTB01000043.CDS.8341.8967.fwd)

103. R04326
   2 H + Tetrahydrofolate + N Formyl GAR <=> H2O + 5 10 Methenyltetrahydrofolate + GAR  (cytosol_0)
   Genes: (fig|1156417.3.peg.1672) or RefSeq.1156417.3.AZTB01000043.CDS.8341.8967.fwd

104. 5 Formiminotetrahydrofolate ammonia lyase cyclizing
   NH3 + 5 10 Methenyltetrahydrofolate => 2 H + 5 Formiminotetrahydrofolate  (cytosol_0)
   Genes: fig|1156417.3.peg.1190

105. 5 Formiminotetrahydrofolate L glutamate N formiminotransferase
   L Glutamate + 5 Formiminotetrahydrofolate <=> Tetrahydrofolate + N Formimino L glutamate  (cytosol_0)
   Genes: ((fig|1156417.3.peg.1477) or RefSeq.1156417.3.AZTB01000035.CDS.1290.2186.rev) or ((fig|1156417.3.peg.450) or RefSeq.1156417.3.AZTB01000006.CDS.17849.18778.fwd)

106. S aminomethyldihydrolipoylprotein 6S tetrahydrofolate aminomethyltransferase ammonia forming
   Tetrahydrofolate + S Aminomethyldihydrolipoylprotein => NH3 + 5 10 Methylenetetrahydrofolate + Dihydrolipolprotein  (cytosol_0)
   Genes: (fig|1156417.3.peg.1672) or RefSeq.1156417.3.AZTB01000043.CDS.8341.8967.fwd

107. 5 10 Methylenetetrahydrofolate 3 methyl 2 oxobutanoate hydroxymethyltransferase
   H2O + 3 Methyl 2 oxobutanoate + 5 10 Methylenetetrahydrofolate <=> Tetrahydrofolate + 2 Dehydropantoate  (cytosol_0)
   Genes: ((fig|1156417.3.peg.2378) or RefSeq.1156417.3.AZTB01000121.CDS__SBML_DOT'SBML_DOT__875.fwd) or (RefSeq.1156417.3.AZTB01000043.CDS.9118.10653.fwd or (fig|1156417.3.peg.1673))

108. 5 6 7 8 tetrahydrofolate NADP oxidoreductase
   NADP + Tetrahydrofolate <=> NADPH + H + Dihydrofolate  (cytosol_0)
   Genes: RefSeq_._1156417_._3_._AZTB01000005_._CDS_._15991_._16938_._fwd

109. Formate dihydrofolate ligase ADP forming
   ATP + Formate + Dihydrofolate <=> ADP + Phosphate + 10 Formyldihydrofolate  (cytosol_0)
   Genes: RefSeq.1156417.3.AZTB01000001.CDS.100788.101450.rev or (fig|1156417.3.peg.110)

110. dihydrofolate NADP oxidoreductase
   NADP + Dihydrofolate <=> NADPH + H + Folate  (cytosol_0)
   Genes: RefSeq_._1156417_._3_._AZTB01000005_._CDS_._15991_._16938_._fwd

111. Tetrahydrofolate L glutamate gamma ligase ADP forming
   ATP + L Glutamate + Tetrahydrofolate => ADP + Phosphate + H + THF L glutamate  (cytosol_0)
   Genes: (fig|1156417.3.peg.1862) and ((fig|1156417.3.peg.1862) or RefSeq.1156417.3.AZTB01000052.CDS.11575.12867.rev)

112. 5 Methyltetrahydrofolate L homocysteine S methyltransferase
   L Methionine + Tetrahydrofolate => Homocysteine + 5 Methyltetrahydrofolate  (cytosol_0)
   Genes: unknown gene

113. L Serine hydro lyase adding homocysteine
   L Serine + Homocysteine <=> H2O + Cystathionine  (cytosol_0)
   Genes: (fig|1156417.3.peg.2277) or (fig|1156417.3.peg.2277)

114. L cystathionine cysteine lyase deaminating 2 oxobutanoate forming
   H2O + Cystathionine => NH3 + L Cysteine + 2 Oxobutyrate  (cytosol_0)
   Genes: fig|1156417.3.peg.1242

115. 4 Phosphopantothenate L cysteine ligase
   CTP + L Cysteine + 4 phosphopantothenate => PPi + CMP + 2 H + R 4 Phosphopantothenoyl L cysteine  (cytosol_0)
   Genes: fig|1156417.3.peg.447

116. ATP pantothenate 4 phosphotransferase
   ATP + N Pantothenoylcysteine <=> ADP + H + R 4 Phosphopantothenoyl L cysteine  (cytosol_0)
   Genes: RefSeq_._1156417_._3_._AZTB01000019_._CDS_._3605_._4372_._rev

117. N R 4 Phosphopantothenoyl L cysteine carboxy lyase
   H + R 4 Phosphopantothenoyl L cysteine => CO2 + Phosphopantetheine  (cytosol_0)
   Genes: (RefSeq.1156417.3.AZTB01000006.CDS.13599.14789.fwd or (fig|1156417.3.peg.447)) and (fig|1156417.3.peg.447)

118. ATP pantetheine 4 phosphate adenylyltransferase
   ATP + Phosphopantetheine <=> PPi + Dephospho CoA  (cytosol_0)
   Genes: RefSeq.1156417.3.AZTB01000006.CDS.34241.34720.fwd or (fig|1156417.3.peg.468)

119. ATP dephospho CoA 3 phosphotransferase
   ATP + Dephospho CoA => ADP + CoA + H  (cytosol_0)
   Genes: (fig|1156417.3.peg.426) or RefSeq.1156417.3.AZTB01000005.CDS.53443.54066.rev

120. ATP 3 dephospho CoA 5 triphosphoribosyltransferase
   ATP + Dephospho CoA <=> Adenine + 2 5 triphosphoribosyl 3 dephospho CoA  (cytosol_0)
   Genes: (fig|1156417.3.peg.438) or RefSeq.1156417.3.AZTB01000054.CDS.4499.5128.rev or (fig|1156417.3.peg.1886)

121. Methylthioadenosine methylthioribohydrolase
   H2O + 5 Methylthioadenosine <=> Adenine + 5 Methylthio D ribose  (cytosol_0)
   Genes: ((fig|1156417.3.peg.2217) or RefSeq.1156417.3.AZTB01000081.CDS.5319.6014.fwd) and (fig|1156417.3.peg.2217)

122. S Adenosyl L homocysteine homocysteinylribohydrolase
   H2O + S Adenosyl homocysteine <=> Adenine + S Ribosylhomocysteine  (cytosol_0)
   Genes: ((fig|1156417.3.peg.2217) or RefSeq.1156417.3.AZTB01000081.CDS.5319.6014.fwd) and (fig|1156417.3.peg.2217)

123. AMP diphosphate phospho D ribosyltransferase
   PRPP + Adenine => PPi + AMP + H  (cytosol_0)
   Genes: (fig|1156417.3.peg.138) or RefSeq.1156417.3.AZTB01000001.CDS.127709.128221.rev

124. Adenosine phosphate alpha D ribosyltransferase
   Phosphate + Adenosine <=> Adenine + Ribose 1 phosphate  (cytosol_0)
   Genes: (fig|1156417.3.peg.24) or (fig|1156417.3.peg.23) or RefSeq.1156417.3.AZTB01000001.CDS.19547.20365.rev or RefSeq.1156417.3.AZTB01000001.CDS.18695.19525.rev

125. Deoxyadenosine orthophosphate ribosyltransferase
   Phosphate + Deoxyadenosine <=> Adenine + deoxyribose 1 phosphate  (cytosol_0)
   Genes: (fig|1156417.3.peg.24) or (fig|1156417.3.peg.23) or RefSeq.1156417.3.AZTB01000001.CDS.19547.20365.rev or RefSeq.1156417.3.AZTB01000001.CDS.18695.19525.rev

126. thymidine phosphate deoxy alpha D ribosyltransferase
   Phosphate + Thymidine <=> Thymine + deoxyribose 1 phosphate  (cytosol_0)
   Genes: RefSeq_._1156417_._3_._AZTB01000001_._CDS_._17382_._18695_._rev

127. 2 deoxy D ribose 1 phosphate 1 5 phosphomutase
   deoxyribose 1 phosphate <=> deoxyribose 5 phosphate  (cytosol_0)
   Genes: (RefSeq.1156417.3.AZTB01000001.CDS.20377.21549.rev or (fig|1156417.3.peg.25)) or (RefSeq.1156417.3.AZTB01000002.CDS.23237.24490.fwd or (fig|1156417.3.peg.1574) or RefSeq.1156417.3.AZTB01000038.CDS.17409.18677.fwd)

128. 2 deoxy D ribose 5 phosphate acetaldehyde lyase D glyceraldehyde 3 phosphate forming
   deoxyribose 5 phosphate <=> Acetaldehyde + Glyceraldehyde3 phosphate  (cytosol_0)
   Genes: (fig|1156417.3.peg.1193) or RefSeq.1156417.3.AZTB01000025.CDS.793.1464.rev

129. acetaldehyde NAD oxidoreductase CoA acetylating
   NAD + CoA + Acetaldehyde <=> NADH + Acetyl CoA + H  (cytosol_0)
   Genes: (fig|1156417.3.peg.1184) or RefSeq.1156417.3.AZTB01000024.CDS.24534.27125.fwd

130. Malonyl CoA pyruvate carboxytransferase
   Pyruvate + Malonyl CoA <=> Acetyl CoA + Oxaloacetate  (cytosol_0)
   Genes: (fig|1156417.3.peg.2012) or RefSeq.1156417.3.AZTB01000062.CDS.5030.5470.rev

131. Acetyl CoA L 2 3 4 5 tetrahydrodipicolinate N2 acetyltransferase
   H2O + Acetyl CoA + tetrahydrodipicolinate <=> CoA + L 2 Acetamido 6 oxopimelate  (cytosol_0)
   Genes: fig|1156417.3.peg.2251

132. Hexanoyl CoA acetyl CoA C acyltransferase
   Acetyl CoA + Hexanoyl CoA <=> CoA + 3 Oxooctanoyl CoA  (cytosol_0)
   Genes: fig|1156417.3.peg.926

133. 3S citryl CoA oxaloacetate lyase acetyl CoA forming
   3S Citryl CoA <=> Acetyl CoA + Oxaloacetate + H  (cytosol_0)
   Genes: fig|1156417.3.peg.1679

134. Acetyl CoA acetyl CoA C acetyltransferase
   2 Acetyl CoA <=> CoA + Acetoacetyl CoA  (cytosol_0)
   Genes: (fig|1156417.3.peg.926) or ((fig|1156417.3.peg.926) or RefSeq.1156417.3.AZTB01000016.CDS.30553.31731.fwd)

135. S 3 Hydroxybutanoyl CoA NADP oxidoreductase
   NADP + S 3 Hydroxybutyryl CoA <=> NADPH + H + Acetoacetyl CoA  (cytosol_0)
   Genes: ((fig|1156417.3.peg.925) or RefSeq.1156417.3.AZTB01000016.CDS.29649.30494.fwd) or ((fig|1156417.3.peg.925) or RefSeq.1156417.3.AZTB01000016.CDS.29649.30494.fwd)

136. S 3 Hydroxybutanoyl CoA NADP oxidoreductase
   NADP + 3 Hydroxybutanoyl CoA <=> NADPH + 2 H + Acetoacetyl CoA  (cytosol_0)
   Genes: (fig|1156417.3.peg.925) or RefSeq.1156417.3.AZTB01000016.CDS.29649.30494.fwd

137. Butanoyl CoA acetoacetate CoA transferase
   Butyryl CoA + Acetoacetate <=> Butyrate + Acetoacetyl CoA  (cytosol_0)
   Genes: (fig|1156417.3.peg.1882) or (fig|1156417.3.peg.1881)

138. ATP butanoate 1 phosphotransferase
   ATP + Butyrate <=> ADP + Butanoylphosphate  (cytosol_0)
   Genes: (fig|1156417.3.peg.1621) or (fig|1156417.3.peg.1623) or RefSeq.1156417.3.AZTB01000040.CDS.20130.21206.fwd or RefSeq.1156417.3.AZTB01000040.CDS.18123.19217.fwd

139. succinyl CoA acetoacetate CoA transferase
   Succinyl CoA + Acetoacetate <=> Succinate + Acetoacetyl CoA  (cytosol_0)
   Genes: (fig|1156417.3.peg.1881) and (fig|1156417.3.peg.1882)

140. pyruvate ferredoxin oxidoreductase
   CO2 + Acetyl CoA + H + Reducedferredoxin <=> CoA + Pyruvate + Oxidizedferredoxin  (cytosol_0)
   Genes: (fig|1156417.3.peg.719) or (fig|1156417.3.peg.722) or (fig|1156417.3.peg.721) or (fig|1156417.3.peg.720)

141. S 2 Methyl 3 oxopropanoyl CoA pyruvate carboxyltransferase
   Pyruvate + D methylmalonyl CoA <=> Oxaloacetate + Propionyl CoA  (cytosol_0)
   Genes: (fig|1156417.3.peg.2012) or RefSeq.1156417.3.AZTB01000062.CDS.5030.5470.rev

142. GTP oxaloacetate carboxy lyase adding GTPphosphoenolpyruvate forming
   Oxaloacetate + GTP => CO2 + GDP + Phosphoenolpyruvate  (cytosol_0)
   Genes: RefSeq.1156417.3.AZTB01000006.CDS.13599.14789.fwd or (fig|1156417.3.peg.447)

143. Phosphoenolpyruvate D erythrose 4 phosphate C 1 carboxyvinyltransferase phosphate hydrolysing 2 carboxy 2 oxoethyl forming
   H2O + Phosphoenolpyruvate + D Erythrose4 phosphate => Phosphate + DAHP  (cytosol_0)
   Genes: ((fig|1156417.3.peg.2218) or (fig|1156417.3.peg.2076)) and unknown genes

144. 2 Dehydro 3 deoxy D arabino heptonate 7 phosphate phosphate lyase cyclyzing
   DAHP => Phosphate + 5 Dehydroquinate  (cytosol_0)
   Genes: fig|1156417.3.peg.1196

145. 3 Dehydroquinate hydro lyase
   5 Dehydroquinate => H2O + 3 Dehydroshikimate  (cytosol_0)
   Genes: (fig|1156417.3.peg.61) or (RefSeq.1156417.3.AZTB01000065.CDS.7364.8089.rev or RefSeq.1156417.3.AZTB01000001.CDS.50723.51178.rev)

146. Shikimate NADP 3 oxidoreductase
   NADP + Shikimate <=> NADPH + H + 3 Dehydroshikimate  (cytosol_0)
   Genes: (fig|1156417.3.peg.77) or RefSeq.1156417.3.AZTB01000001.CDS.66823.67695.rev

147. S malate NAD oxidoreductase
   NAD + L Malate <=> NADH + Oxaloacetate + H  (cytosol_0)
   Genes: (RefSeq_._1156417_._3_._AZTB01000003_._CDS_._27281_._28447_._fwd or RefSeq_._1156417_._3_._AZTB01000012_._CDS_._38623_._39777_._rev) or (RefSeq_._1156417_._3_._AZTB01000003_._CDS_._27281_._28447_._fwd or RefSeq_._1156417_._3_._AZTB01000012_._CDS_._38623_._39777_._rev)